Organism: Secale cereale

Inferred computationally, by protein orthology, from the curated rice pathway; names of forms and residue numbers follow that pathway's proteins.

Steps (the source gives no order):

Reaction 1: trans-zeatin+UDP-D-glucose->trans-zeatin-9-N-glucoside+UDP
Equation: trans-zeatin + UDP-Glc -> trans-zeatin-9-N-glucoside + UDP
Location: cytosol
Where:
  UDP-Glc = UDP-alpha-D-glucose(2-)
  trans-zeatin-9-N-glucoside = 9-(alpha-D-glucosyl)-trans-zeatin

Reaction 2: dihydrozeatin+UDP-D-glucose->dihydrozeatin-9-N-glucoside+UDP
Equation: dihydrozeatin + UDP-Glc -> dihydrozeatin-9-N-glucoside + UDP
Location: cytosol
Where:
  dihydrozeatin-9-N-glucoside = 9-(alpha-D-glucosyl)dihydrozeatin

Reaction 3: isopentenyladenine+UDP-D-glucose->isopentenyladenine-9-N-glucoside+UDP
Equation: isopentenyladenine + UDP-Glc -> isopentenyladenine-9-N-glucoside + UDP
Location: cytosol
Catalyst: UDP glucosyltransferase, hexosyltransferase activity (EC 2.4.1)
Where:
  isopentenyladenine = N(6)-dimethylallyladenine
  isopentenyladenine-9-N-glucoside = 9-(alpha-D-glucosyl)-N(6)-isopentenyladenine
  UDP glucosyltransferase = any of Homologues of cytokinin-N-glucosyltransferase (LOC_OS07G13800.1), SECCE5Rv1G0366260, SECCE4Rv1G0222680, Homologues of flavonol-3-O-glycoside-7-O-glucosyltransferase 1 (LOC_OS01G08090.1)
  Homologues of cytokinin-N-glucosyltransferase (LOC_OS07G13800.1) = any of SECCE2Rv1G0079990, SECCE6Rv1G0426720
  Homologues of flavonol-3-O-glycoside-7-O-glucosyltransferase 1 (LOC_OS01G08090.1) = any of SECCE3Rv1G0163880, SECCEUnv1G0535680, SECCEUnv1G0535670, SECCE3Rv1G0163920, SECCEUnv1G0535690

Reaction 4: benzyladenine+UDP-D-glucose->benzyladenine-9-N-glucoside+UDP
Equation: benzyladenine + UDP-Glc -> benzyladenine-9-N-glucoside + UDP
Location: cytosol
Where:
  benzyladenine = N-benzyladenine
  benzyladenine-9-N-glucoside = N-benzyl-9-(alpha-D-glucosyl)adenine

Reaction 5: kinetin+UDP-D-glucose->kinetin-9-N-glucoside+UDP
Equation: kinetin + UDP-Glc -> kinetin-9-N-glucoside + UDP
Location: cytosol
Where:
  kinetin-9-N-glucoside = 9-(alpha-D-glucosyl)kinetin

Reaction 6: cis-zeatin+UDP-D-glucose->cis-zeatin-9-N-glucoside+UDP
Equation: cis-zeatin + UDP-Glc -> cis-zeatin-9-N-glucoside + UDP
Location: cytosol
Where:
  cis-zeatin-9-N-glucoside = 9-(alpha-D-glucosyl)-cis-zeatin

Participating genes (9): SECCE2Rv1G0079990, SECCE3Rv1G0163880, SECCE3Rv1G0163920, SECCE4Rv1G0222680, SECCE5Rv1G0366260, SECCE6Rv1G0426720, SECCEUnv1G0535670, SECCEUnv1G0535680, SECCEUnv1G0535690

These steps make up the pathway: Cytokinins 9-N-glucoside biosynthesis
Plant Reactome R-SCR-1119375; GO: cytokinin biosynthetic process (GO:0009691)

Part of: Hormone signaling, transport, and metabolism